RNA biosynthesis > transcriptional regulation > C2C2 transcription factor superfamily > transcription factor (DOF)
Solanum lycopersicum, MapMan bin assignment (MapMan store resource 539)

Identifier: 15.5.1.5
Parent bin: RNA biosynthesis > transcriptional regulation > C2C2 transcription factor superfamily

Genes assigned to this bin (31):
- LOC101260544 (dof zinc finger protein DOF3.1)
- LOC101248873 (dof zinc finger protein DOF2.5)
- LOC101260606 (dof zinc finger protein DOF3.4-like)
- LOC101246611 (dof zinc finger protein DOF3.1)
- LOC101253882 (dof zinc finger protein DOF5.6-like)
- Solyc02g077950
- LOC101252493 (dof zinc finger protein DOF2.1-like)
- LOC101252737 (dof zinc finger protein DOF5.7)
- LOC101266004 (dof zinc finger protein DOF4.6)
- LOC101256250 (dof zinc finger protein DOF5.1)
- LOC101253547 (dof zinc finger protein DOF1.7)
- LOC101243956 (cyclic dof factor 1)
- LOC104645845 (dof zinc finger protein DOF1.5)
- Solyc02g077960
- LOC101259641 (dof zinc finger protein DOF2.1)
- Dof22 (Dof zinc finger protein 22)
- Solyc02g090220
- LOC101257011 (dof zinc finger protein DOF2.5-like)
- LOC101250604 (dof zinc finger protein DOF2.4)
- LOC101264214 (dof zinc finger protein DOF3.4-like)
- LOC101252243 (cyclic dof factor 1-like)
- LOC101243807 (dof zinc finger protein DOF4.6-like)
- LOC101262001 (cyclic dof factor 1)
- LOC101267120 (dof zinc finger protein DOF2.4)
- LOC101263619 (dof zinc finger protein DOF5.4)
- Solyc02g078620
- Solyc10g009360
- LOC101250661 (dof zinc finger protein DOF5.3)
- LOC101255126 (dof zinc finger protein DOF2.4)
- LOC101262880 (dof zinc finger protein DOF2.4-like)
- LOC101267243 (dof zinc finger protein DOF5.6)
